Organism: Kangiella koreensis DSM 16069. Proteins placed by automatic annotation (unreviewed entries).

Sub-pathway: 5-aminolevulinate from L-glutamyl-tRNA(Glu)
Step 1 of 2: glutamyl-tRNA reductase (EC 1.2.1.70). Genes: hemA (Kkor_0630, C7R9F9)
  (S)-4-amino-5-oxopentanoate + tRNA(Glu) + NADP(+) = L-glutamyl-tRNA(Glu) + NADPH + H(+) [RHEA:12344]
Step 2 of 2: glutamate-1-semialdehyde 2,1-aminomutase (EC 5.4.3.8). Genes: hemL (Kkor_0392, C7R830)
  (S)-4-amino-5-oxopentanoate = 5-aminolevulinate [RHEA:14265]

Sub-pathway: coproporphyrinogen-III from 5-aminolevulinate
Step 1 of 4: porphobilinogen synthase (EC 4.2.1.24). Genes: Kkor_2610 (C7R9Z9)
  2 5-aminolevulinate = porphobilinogen + 2 H2O + H(+) [RHEA:24064]
Step 2 of 4: hydroxymethylbilane synthase (EC 2.5.1.61). Genes: hemC (Kkor_0168, C7R6S3)
  4 porphobilinogen + H2O = hydroxymethylbilane + 4 NH4(+) [RHEA:13185]
Step 4 of 4: uroporphyrinogen decarboxylase (EC 4.1.1.37). Genes: hemE (Kkor_2237, C7R7W3)
  uroporphyrinogen III + 4 H(+) = coproporphyrinogen III + 4 CO2 [RHEA:19865]

Sub-pathway: protoporphyrinogen-IX from coproporphyrinogen-III (AdoMet route)
Step 1 of 1: coproporphyrinogen dehydrogenase (EC 1.3.98.3). Genes: Kkor_0549 (C7R8V6)
  coproporphyrinogen III + 2 S-adenosyl-L-methionine = protoporphyrinogen IX + 2 5'-deoxyadenosine + 2 L-methionine + 2 CO2 [RHEA:15425]

Sub-pathway: protoporphyrinogen-IX from coproporphyrinogen-III (O2 route)
Step 1 of 1: coproporphyrinogen oxidase (EC 1.3.3.3). Genes: hemF (Kkor_2611, C7RA00)
  coproporphyrinogen III + O2 + 2 H(+) = protoporphyrinogen IX + 2 CO2 + 2 H2O [RHEA:18257]

Sub-pathway: protoporphyrin-IX from protoporphyrinogen-IX
Step 1 of 1. Genes: Kkor_0406 (C7R844)
  protoporphyrinogen IX + 3 A = protoporphyrin IX + 3 AH2 [RHEA:62000]

Pathway: protoporphyrin-IX biosynthesis (porphyrin-containing compound metabolism) in Kangiella koreensis DSM 16069.
